Organism: Rhodococcus tukisamuensis. Proteins placed by automatic annotation (unreviewed entries).

Sub-pathway: IMP from 5-formamido-1-(5-phospho-D-ribosyl)imidazole-4-carboxamide
Step 1 of 1: IMP cyclohydrolase (EC 3.5.4.10); phosphoribosylaminoimidazolecarboxamide formyltransferase (EC 2.1.2.3). Genes: purH (SAMN05444580_101898, A0A1G6PFT4)
  IMP + H2O = 5-formamido-1-(5-phospho-D-ribosyl)imidazole-4-carboxamide [RHEA:18445]
  (6R)-10-formyltetrahydrofolate + 5-amino-1-(5-phospho-beta-D-ribosyl)imidazole-4-carboxamide = 5-formamido-1-(5-phospho-D-ribosyl)imidazole-4-carboxamide + (6S)-5,6,7,8-tetrahydrofolate [RHEA:22192]

Sub-pathway: N(1)-(5-phospho-D-ribosyl)glycinamide from 5-phospho-alpha-D-ribose 1-diphosphate
Step 1 of 2: amidophosphoribosyltransferase (EC 2.4.2.14). Genes: purF (SAMN05444580_101704, A0A1G6NYA1)
  5-phospho-beta-D-ribosylamine + L-glutamate + diphosphate = 5-phospho-alpha-D-ribose 1-diphosphate + L-glutamine + H2O [RHEA:14905]
Step 2 of 2: phosphoribosylamine--glycine ligase (EC 6.3.4.13). Genes: purD (SAMN05444580_101662, A0A1G6NVA0)
  5-phospho-beta-D-ribosylamine + glycine + ATP = N(1)-(5-phospho-beta-D-ribosyl)glycinamide + ADP + phosphate + H(+) [RHEA:17453]

Sub-pathway: N(2)-formyl-N(1)-(5-phospho-D-ribosyl)glycinamide from N(1)-(5-phospho-D-ribosyl)glycinamide (10-formyl THF route)
Step 1 of 1: phosphoribosylglycinamide formyltransferase 1 (EC 2.1.2.2). Genes: purN (SAMN05444580_101897, A0A1G6PHR3)
  N(1)-(5-phospho-beta-D-ribosyl)glycinamide + (6R)-10-formyltetrahydrofolate = N(2)-formyl-N(1)-(5-phospho-beta-D-ribosyl)glycinamide + (6S)-5,6,7,8-tetrahydrofolate + H(+) [RHEA:15053]

Sub-pathway: 5-amino-1-(5-phospho-D-ribosyl)imidazole from N(2)-formyl-N(1)-(5-phospho-D-ribosyl)glycinamide
Step 1 of 2: phosphoribosylformylglycinamidine synthase (EC 6.3.5.3). Genes: purS (SAMN05444580_101692, A0A1G6NWF4), purL (SAMN05444580_101700, A0A1G6NWU2)
  N(2)-formyl-N(1)-(5-phospho-beta-D-ribosyl)glycinamide + L-glutamine + ATP + H2O = 2-formamido-N(1)-(5-O-phospho-beta-D-ribosyl)acetamidine + L-glutamate + ADP + phosphate + H(+) [RHEA:17129]
Step 1 of 2: phosphoribosylformylglycinamidine synthase (EC 6.3.5.3); glutaminase (EC 3.5.1.2). Genes: purQ (SAMN05444580_101693, A0A1G6NY72)
  N(2)-formyl-N(1)-(5-phospho-beta-D-ribosyl)glycinamide + L-glutamine + ATP + H2O = 2-formamido-N(1)-(5-O-phospho-beta-D-ribosyl)acetamidine + L-glutamate + ADP + phosphate + H(+) [RHEA:17129]
  L-glutamine + H2O = L-glutamate + NH4(+) [RHEA:15889]
Step 2 of 2: phosphoribosylformylglycinamidine cyclo-ligase (EC 6.3.3.1). Genes: purM (SAMN05444580_101705, A0A1G6NXH4)
  2-formamido-N(1)-(5-O-phospho-beta-D-ribosyl)acetamidine + ATP = 5-amino-1-(5-phospho-beta-D-ribosyl)imidazole + ADP + phosphate + H(+) [RHEA:23032]

Sub-pathway: 5-amino-1-(5-phospho-D-ribosyl)imidazole-4-carboxylate from 5-amino-1-(5-phospho-D-ribosyl)imidazole (N5-CAIR route)
Step 1 of 2: 5-(carboxyamino)imidazole ribonucleotide synthase (EC 6.3.4.18). Genes: purK (SAMN05444580_107117, A0A1G6YDR1)
  5-amino-1-(5-phospho-beta-D-ribosyl)imidazole + hydrogencarbonate + ATP = 5-carboxyamino-1-(5-phospho-D-ribosyl)imidazole + ADP + phosphate + 2 H(+) [RHEA:19317]
Step 2 of 2: 5-(carboxyamino)imidazole ribonucleotide mutase (EC 5.4.99.18). Genes: purE (SAMN05444580_107118, A0A1G6YDT0)
  5-carboxyamino-1-(5-phospho-D-ribosyl)imidazole + H(+) = 5-amino-1-(5-phospho-D-ribosyl)imidazole-4-carboxylate [RHEA:13193]

Sub-pathway: 5-amino-1-(5-phospho-D-ribosyl)imidazole-4-carboxamide from 5-amino-1-(5-phospho-D-ribosyl)imidazole-4-carboxylate
Step 1 of 2: phosphoribosylaminoimidazolesuccinocarboxamide synthase (EC 6.3.2.6). Genes: purC (SAMN05444580_101681, A0A1G6NXL1)
  5-amino-1-(5-phospho-D-ribosyl)imidazole-4-carboxylate + L-aspartate + ATP = (2S)-2-[5-amino-1-(5-phospho-beta-D-ribosyl)imidazole-4-carboxamido]succinate + ADP + phosphate + 2 H(+) [RHEA:22628]
Step 2 of 2: adenylosuccinate lyase (EC 4.3.2.2). Genes: SAMN05444580_101666 (A0A1G6NTT5)
  (2S)-2-[5-amino-1-(5-phospho-beta-D-ribosyl)imidazole-4-carboxamido]succinate = 5-amino-1-(5-phospho-beta-D-ribosyl)imidazole-4-carboxamide + fumarate [RHEA:23920]
  N(6)-(1,2-dicarboxyethyl)-AMP = fumarate + AMP [RHEA:16853]

Sub-pathway: formate from 10-formyl-5,6,7,8-tetrahydrofolate
Step 1 of 1: formyltetrahydrofolate deformylase (EC 3.5.1.10). Genes: purU (SAMN05444580_105231, A0A1G6W2F9)
  (6R)-10-formyltetrahydrofolate + H2O = (6S)-5,6,7,8-tetrahydrofolate + formate + H(+) [RHEA:19833]

Pathway: IMP biosynthesis via de novo pathway (purine metabolism) in Rhodococcus tukisamuensis.
